Organism: Cruoricaptor ignavus. Proteins placed by automatic annotation (unreviewed entries).

Member: thymidylate synthase (EC 2.1.1.45). Genes: thyA (SAMN05443429_11067, A0A1M6GXR6)
  dUMP + (6R)-5,10-methylene-5,6,7,8-tetrahydrofolate = 7,8-dihydrofolate + dTMP [RHEA:12104]

Pathway: dTTP biosynthesis (pyrimidine metabolism) in Cruoricaptor ignavus.
